Flagellar assembly - Martelella mediterranea
KEGG pathway mmed02040
Organism: Martelella mediterranea (Prokaryotes > Bacteria > Alphaproteobacteria > Martelella)
Derived from the reference map by orthology, which does not show that the pathway is active here.
Class: Cellular Processes > Cell motility

Genes:
* sigA (Mame_03426): Sigma-70 [K03086]
* rpoN2 (Mame_03925): RNA polymerase sigma-54 factor 2 [K03092]
